7,8-dihydroneopterin triphosphate biosynthesis in Flavobacterium rivulicola

Class: Cofactor biosynthesis. Proteins placed by automatic annotation (unreviewed entries).

Sub-pathway: 7,8-dihydroneopterin triphosphate from GTP
Step 1 of 1: GTP cyclohydrolase I (EC 3.5.4.16). Genes: folE (HKT18_11700, A0A7Y3RAF4), folE (HKT18_04075, A0A7Y3VY77)
  GTP + H2O = 7,8-dihydroneopterin 3'-triphosphate + formate + H(+) [RHEA:17473]
